glycine betaine biosynthesis III (plants)

Organism: Musa acuminata
Source: BananaCyc enzyme list, placed on PMN pathways by enzyme name (computationally predicted pathway/genome database)

Identifier: PWY1F-353
Synonyms: glycine betaine biosynthesis
Pathway class: Betaine Biosynthesis
Linked pathways: choline -> choline biosynthesis I
Evidence in the reference record: computational

Summary (from the reference record of this pathway):
General background Glycine betaine (N,N,N-trimethylglycine) is a very efficient osmolyte found in a wide range of bacteria and plants, where it is accumulated at high cytoplasmic concentrations in response to osmotic stress, to act as an osmoprotectant. In addition to its osmoprotectant activity, glycine betaine is also a potent protectant against mutagenic compounds [PMID 12730887, 15802867] and radiation-induced damage [PMID 12841603]. Glycine betaine can either be taken up directly from the environment, or synthesized. A common biosynthesis pathway for glycine betaine is from choline, utilizing a two-step pathway with betaine aldehyde as intermediate. This pathway is conserved in bacteria and plants, but shows divergence in the enzymes involved. Gram-negative bacteria, Gram-positive bacteria and higher plants all use a betaine aldehyde dehydrogenase (EC 1.2.1.8) to catalyze the conversion of betaine aldehyde to glycine betaine. The choline-to-betaine aldehyde reaction, however, is divergent: Gram-negative bacteria such as E. coli, Pseudomonas aeruginosa, and Synorhizobium meliloti utilize a choline dehydrogenase (EC 1.1.99.1) (see glycine betaine biosynthesis I (Gram-negative bacteria)), Gram-positive bacteria, such as Bacillus subtilis, use an alcohol dehydrogenase (EC 1.1.1.1) (see glycine betaine biosynthesis II (Gram-positive bacteria)), while high plants use a choline monooxygenase (EC 1.14.15.7) (this pathway). Certain Gram-positive bacteria, such as Arthrobacter pascens and Arthrobacter globiformis, as well as the fungus Cylindrocarpon didymun, use yet another enzyme to catalyze this conversion: they use a soluble choline oxidase that catalyzes both steps (see choline degradation II). There exists at least one more variation for the synthesis of glycine betaine, which is found in several halotolerant bacteria. The pathway was found in Halorhodospira halochloris (previously known as Ectothiorhodospira halochloris) and several other organisms, which synthesize glycine betaine from glycine through a series of methylation reactions [PMID 10896953] (see glycine betaine biosynthesis IV (from glycine)). However, since methylation reactions are among the most energy-consuming processes in nature (the regeneration of one active methyl group of S-adenosylmethionine costs the cell 12 ATP equivalents), it is not surprising that this pathway is less common. About this pathway Glycine betain biosynthesis in plants differs from that in bacteria and animal. Plants convert choline to betaine aldehyde by the activity of choline monooxygenase, a Rieske type iron-sulfur-containing enzyme, whereas bacteria and animals catalyze this reaction utilizing either choline dehydrogenase or choline oxidase. The two enzymes of this pathway have been characterized in plants including spinach and sugar beet. Arabidopsis is generally considered a non-glycine betaine accumulating plant [PMID 12192001], yet data suggests the endogenous glycine betaine level can be induced by cold acclimation and water stress [PMID 11378169].

Steps:
1. choline + dioxygen + 2 reduced ferredoxin [iron-sulfur] cluster + 2 H+ => betaine aldehyde hydrate + H2O + 2 oxidized ferredoxin [iron-sulfur] cluster (EC 1.14.15.7; RXN1F-357)
   enzyme: choline monooxygenase, encoded by MA07_G21070
2. betaine aldehyde hydrate <=> betaine aldehyde + H2O (RXN-6268; spontaneous)
3. betaine aldehyde + NAD+ + H2O => 2 H+ + glycine betaine + NADH (EC 1.2.1.8; BADH-RXN)
   enzyme: betaine aldehyde dehydrogenase, encoded by MA09_G15520

Genes (2): MA07_G21070, MA09_G15520
